L-histidine degradation into L-glutamate in Winogradskyella wandonensis

Class: Amino-acid degradation. Proteins placed by automatic annotation (unreviewed entries).

Sub-pathway: N-formimidoyl-L-glutamate from L-histidine
Step 1 of 3: histidine ammonia-lyase (EC 4.3.1.3). Genes: DFQ05_2493 (A0A4R1KIU5)
  L-histidine = trans-urocanate + NH4(+) [RHEA:21232]
Step 2 of 3: urocanate hydratase (EC 4.2.1.49). Genes: DFQ05_2467 (A0A4R1KLX2)
  4-imidazolone-5-propanoate = trans-urocanate + H2O [RHEA:13101]
Step 3 of 3: imidazolonepropionase (EC 3.5.2.7). Genes: hutI (DFQ05_0710, A0A4V6NEP4)
  4-imidazolone-5-propanoate + H2O = N-formimidoyl-L-glutamate [RHEA:23660]
